Pathway: Tryptophan metabolism - Aerococcus urinaehominis
KEGG pathway auh00380
Organism: Aerococcus urinaehominis (Prokaryotes > Bacteria > Bacilli > Aerococcus)
Genes are placed on KEGG's reference pathway by orthology. The organism may not use every step.
Class: Metabolism > Amino acid metabolism

[Reactions]
  Indole-3-acetaldehyde => Indole-3-acetate. Indole-3-acetaldehyde + NAD+ + H2O <=> Indole-3-acetate + NADH + H+ (R02678, EC 1.2.1.3). Catalysed by aldehyde dehydrogenase (NAD+): AWM75_04260.
  (Indol-3-yl)acetamide => Indole-3-acetate. (Indol-3-yl)acetamide + H2O <=> Indole-3-acetate + Ammonia (R03096, EC 3.5.1.4). Catalysed by amidase: AWM75_00745.
  2-Oxoadipate => Glutaryl-CoA. 2-Oxoadipate + CoA + NAD+ <=> Glutaryl-CoA + CO2 + NADH + H+ (R01933, EC 1.2.1.-). Catalysed by dihydrolipoyl dehydrogenase: AWM75_02920.
  5-Hydroxyindoleacetaldehyde => 5-Hydroxyindoleacetate. 5-Hydroxyindoleacetaldehyde + NAD+ + H2O <=> 5-Hydroxyindoleacetate + H+ + NADH (R04903, EC 1.2.1.3). Catalysed by aldehyde dehydrogenase (NAD+): AWM75_04260.
